3-hydroxy-4-methyl-anthranilate biosynthesis I in Minicystis rosea
Subsystem of Minicystis-rosea (paromita98/RECONSTRUCTION-OF-GENOME-SCALE-METABOLIC-MODEL), a genome-scale metabolic model of Minicystis rosea. It holds 5 reactions and 1 gene.

reaction | equation | compartment | EC | gene rule | PMID
rxn00478_c0: L-tryptophan:oxygen 2,3-oxidoreductase (decyclizing) | O2 + L-Tryptophan → N-Formylkynurenine | cytosol | 1.13.11.11, 1.13.11.52 | NZ_CP016211_1_10221931_10220807 | -
rxn01949_c0: 5-hydroxy-L-tryptophan:oxygen 2,3-dioxygenase (indole-decyclizing) | O2 + 5-Hydroxy-L-tryptophan → 5-Hydroxy-N-formylkynurenine | cytosol | 1.13.11.11, 1.13.11.52 | NZ_CP016211_1_10221931_10220807 | -
rxn02082_c0: 5-hydroxytryptamine:oxygen 2,3-dioxygenase (indole-decyclizing) | O2 + Serotonin → Formyl-5-hydroxykynurenamine | cytosol | 1.13.11.11, 1.13.11.52 | NZ_CP016211_1_10221931_10220807 | -
rxn02592_c0: melatonin:oxygen 2,3-dioxygenase (indole-decyclizing) | O2 + Melatonin → Formyl-N-acetyl-5-methoxykynurenamine | cytosol | 1.13.11.11, 1.13.11.52 | NZ_CP016211_1_10221931_10220807 | -
rxn05090_c0: D-tryptophan:oxygen 2,3-oxidoreductase (decyclizing) | O2 + D-Tryptophan → N-Formyl-D-kynurenine | cytosol | 1.13.11.11, 1.13.11.52 | NZ_CP016211_1_10221931_10220807 | -